One subsystem of 2598458.3 (emmamglass/ProbioticsAndWomensHealth), a genome-scale metabolic model of Cohnella cholangitidis: 6 reactions and 15 genes.
The model file names no subsystems; reactions are grouped by the subsystem or pathway that their identifiers have in BiGG, VMH, KEGG or MetaCyc, so a group may be only a fragment of its pathway.
Identifiers like psl:Psta_4204 are KEGG genes, often of other species, which seem to stand in for this genome's matching genes.

reaction | equation | compartment | EC | gene rule | PMID
L-Gulono-1,4-lactone lactonohydrolase | L-Gulonolactone + H2O <-> Gulonate + H+ | cytosol | 3.1.1.17, 3.1.1.25 | psl:Psta_4204 | -
rxn07486 | L-Ascorbate + Protein N-pros-phosphohistidine <-> Protein histidine + L-Ascorbate 6-phosphate | cytosol | 2.7.1.69 | bcir:C2I06_15950 | -
L-ascorbate 6-phosphate lactonase | L-Ascorbate 6-phosphate + H2O <-> 3-keto-L-gulonate-6-phosphate | cytosol | 3.1.1.- | cdy:F3K33_09660 or halg:HUG10_06865 or plen:EIM92_01785 or hsn:DV733_13180 or mag:amb2285 or pbd:PBOR_25150 or saci:Sinac_5692 | -
L-Galactose:Nad+ 1-Oxidoreductase | L-Galactose + NAD <-> L-Galactono-1,4-lactone + NADH + H+ | cytosol | 1.1.1.122, 1.1.1.316 | bri:FDF13_08190 or plw:D5F53_06010 or spik:EXU85_21460 or ppsc:EHS13_06535 | -
D-galactarate hydro-lyase | D-Mucic acid -> 5-Dehydro-4-deoxy-D-glucarate + H2O | cytosol | 4.2.1.42 | sod:Sant_2144 | -
D-Glucuronolactone:NAD+ oxidoreductase | Glucurone + 2 H2O + NAD <-> D-Glucarate + NADH + 3 H+ | cytosol | 1.2.1.3 | cohn:KCTCHS21_47560 | -

Genes: cdy:F3K33_09660, halg:HUG10_06865, plen:EIM92_01785, hsn:DV733_13180, mag:amb2285, pbd:PBOR_25150, saci:Sinac_5692, psl:Psta_4204, bcir:C2I06_15950, bri:FDF13_08190, plw:D5F53_06010, spik:EXU85_21460, ppsc:EHS13_06535, sod:Sant_2144, cohn:KCTCHS21_47560

Subsystem: Ascorbate and aldarate metabolism